Gluconeogenesis in Micromonospora pisi

Class: Carbohydrate biosynthesis. Proteins placed by automatic annotation (unreviewed entries).

Member: phosphoenolpyruvate carboxykinase (GTP) (EC 4.1.1.32). Genes: pckG (BDK92_2859, A0A495JIB5)
  oxaloacetate + GTP = phosphoenolpyruvate + GDP + CO2 [RHEA:10388]
Member: fructose-bisphosphatase (EC 3.1.3.11). Genes: BDK92_2844 (A0A495JHN7)
  beta-D-fructose 1,6-bisphosphate + H2O = beta-D-fructose 6-phosphate + phosphate [RHEA:11064]
Member: triose-phosphate isomerase (EC 5.3.1.1). Genes: tpiA (BDK92_1265, A0A495JDS9)
  D-glyceraldehyde 3-phosphate = dihydroxyacetone phosphate [RHEA:18585]
